Organism: Dictyostelium discoideum

Inferred computationally, by protein orthology, from the curated human pathway; names of forms and residue numbers follow that pathway's proteins.

Steps:

Step 1. Activation of PAKs by RAC1 and CDC42
Reaction: PAK1,2,3 dimer [cytosol] + RAC1:GTP [plasma membrane] -> PAK1,2,3:CDC42:GTP, RAC1:GTP [plasma membrane] + PAK1,2,3 [cytosol]
Where:
  PAK1,2,3 dimer = any of PAK1 dimer, PAK2 dimer, PAK3 dimer
  PAK1 dimer = complex of 2 Homologues of PAK1
  Homologues of PAK1 = any of PAK1 (pakA), PAK1 (pakD), PAK1 (pakC), PAK1 (pakB)
  PAK2 dimer = complex of 2 Homologues of PAK2
  Homologues of PAK2 = any of PAK2 (pakA), PAK2 (pakD), PAK2 (pakC), PAK2 (pakB)
  PAK3 dimer = complex of 2 PAK3 (pakC)
  RAC1:GTP = complex of GTP, RAC1 (rac1A)
  PAK1,2,3:CDC42:GTP, RAC1:GTP = complex of RAC1:GTP, PAK1,2,3
  PAK1,2,3 = any of Homologues of PAK1, Homologues of PAK2, PAK3 (pakC)
Evidence (PubMed): 10975528, 10470034, 11804587, 8107774, 9535855, 19513348, 7559638
Follows, from another pathway: Activation of RAC1 by the PXN:CRK complex

Genes (5): pakA, pakB, pakC, pakD, rac1A

Pathway: CD28 dependent Vav1 pathway
Reactome R-DDI-389359

Part of: CD28 co-stimulation

Evidence (PubMed): 10849438, 12670394, 15886116, 12928366